Organism: Rhodopseudomonas rhenobacensis. Proteins placed by automatic annotation (unreviewed entries).

Member: pyrroloquinoline-quinone synthase (EC 1.3.3.11). Genes: pqqC (HNR60_003904, A0A7W8E0Q6)
  6-(2-amino-2-carboxyethyl)-7,8-dioxo-1,2,3,4,7,8-hexahydroquinoline-2,4-dicarboxylate + 3 O2 = pyrroloquinoline quinone + 2 H2O2 + 2 H2O + H(+) [RHEA:10692]
Member: PqqA peptide cyclase (EC 1.21.98.4). Genes: pqqE (HNR60_003902, A0A7W8E0H3)
  [PQQ precursor protein] + S-adenosyl-L-methionine = E-Y cross-linked-[PQQ precursor protein] + 5'-deoxyadenosine + L-methionine + H(+) [RHEA:56836]
Other members. Genes: HNR60_003903 (A0A7W8E072), pqqB (HNR60_003905, A0A7W8E1P8)

Pathway: pyrroloquinoline quinone biosynthesis (cofactor biosynthesis) in Rhodopseudomonas rhenobacensis.
